MapMan bin: Cell cycle organisation > cell cycle control > regulation > MuvB/DREAM regulatory complexes
Species: Carpinus fangiana
Database: MapMan bin assignment (PLAZA 5.0)
Identifier: 13.1.2.1
Parent bin: Cell cycle organisation > cell cycle control > regulation
Child terms with annotated genes: Cell cycle organisation > cell cycle control > regulation > MuvB/DREAM regulatory complexes > component ALY (2); Cell cycle organisation > cell cycle control > regulation > MuvB/DREAM regulatory complexes > component LIN52-like (2); Cell cycle organisation > cell cycle control > regulation > MuvB/DREAM regulatory complexes > component TCX5/6 (2); Cell cycle organisation > cell cycle control > regulation > MuvB/DREAM regulatory complexes > E2F-DP dimer (4)

Cell cycle organisation > cell cycle control > regulation > MuvB/DREAM regulatory complexes > component ALY (2):
Cfa006601, Cfa009090

Cell cycle organisation > cell cycle control > regulation > MuvB/DREAM regulatory complexes > component LIN52-like (2):
- Cfa005351
- Cfa014094

Cell cycle organisation > cell cycle control > regulation > MuvB/DREAM regulatory complexes > component TCX5/6 (2):
- Cfa003236
- Cfa013351

Cell cycle organisation > cell cycle control > regulation > MuvB/DREAM regulatory complexes > E2F-DP dimer (4):
- Cfa013940
- Cfa016032
- Cfa016670
- Cfa009968
